Organism: Brassica rapa FPsc
Source: Brapa_fpscCyc enzyme list, placed on PMN pathways by enzyme name (computationally predicted pathway/genome database)

Steps:
1. L-homoserine + ATP => H+ + O-phospho-L-homoserine + ADP (EC 2.7.1.39)
   enzyme: homoserine kinase, encoded by Brara.I01018, Brara.F02562, Brara.G00278
2. O-phospho-L-homoserine + H2O => phosphate + L-threonine (EC 4.2.3.1)
   enzyme: threonine synthase, encoded by Brara.I01118, Brara.H01430, Brara.B02044, Brara.A00757

Genes (7): Brara.I01018, Brara.F02562, Brara.G00278, Brara.I01118, Brara.H01430, Brara.B02044, Brara.A00757

Pathway name: L-threonine biosynthesis

Identifier: HOMOSER-THRESYN-PWY
Pathway class: L-threonine Biosynthesis
Part of: superpathway of L-threonine biosynthesis; superpathway of L-isoleucine biosynthesis I; superpathway of L-lysine, L-threonine and L-methionine biosynthesis II
Linked pathways: L-threonine -> L-isoleucine biosynthesis I (from threonine); L-homoserine -> L-homoserine biosynthesis
Evidence in the reference record: experimental

Summary (from the reference record of this pathway):
General Background: The amino-acid L-aspartate is central to the synthesis of several other amino-acids (see superpathway of lysine, threonine and methionine biosynthesis II), amongst those is L-threonine. Although the pathway presented here starts from L-homoserine, the branch point in aspartate metabolism leading to threonine is O-phospho-L-homoserine. The conversion of L-homoserine into L-threonine involves two enzymes: homoserine kinase and threonine synthase. Both of these steps are catalyzed in the chloroplast.
